Fatty acid metabolism in Symbiodinium microadriaticum

Class: Lipid metabolism. Proteins placed by automatic annotation (unreviewed entries).

Other members. Genes: Tmem189 (AK812_SmicGene40485, A0A1Q9C8J6), AK812_SmicGene13585 (A0A1Q9E7S4)
